Organism: Salicibibacter kimchii. Proteins placed by automatic annotation (unreviewed entries).

Sub-pathway: 7,8-dihydroneopterin triphosphate from GTP
Step 1 of 1: GTP cyclohydrolase I (EC 3.5.4.16). Genes: folE (DT065_01825, A0A345BV97)
  GTP + H2O = 7,8-dihydroneopterin 3'-triphosphate + formate + H(+) [RHEA:17473]

Pathway: 7,8-dihydroneopterin triphosphate biosynthesis (cofactor biosynthesis) in Salicibibacter kimchii.
